EMBL GEMs Actinotalea ferrariae CF5 4: Transport
Organism: Actinotalea ferrariae CF5 4
76 reactions and 68 genes.
The model file names no subsystems; reactions are grouped by the subsystem or pathway that their identifiers have in BiGG, VMH, KEGG or MetaCyc, so a group may be only a fragment of its pathway.

1. 2 Phosphoglycolate transport inout via proton symport (2PGLYCt6)
   H+ [extracellular space] + 2-Phosphoglycolate [extracellular space] <=> 2-Phosphoglycolate [cytosol] + H+ [cytosol]

2. 3  AMP transport inout via proton symport (3AMPt6)
   3'-AMP [extracellular space] + H+ [extracellular space] <=> H+ [cytosol] + 3'-AMP [cytosol]

3. 3  CMP transport in via proton symport (3CMPt6)
   3'-cmp [extracellular space] + H+ [extracellular space] <=> H+ [cytosol] + 3'-cmp [cytosol]

4. Guanosine 3  phsophate transport inout via proton symport (3GMPt6)
   3'-GMP [extracellular space] + H+ [extracellular space] <=> H+ [cytosol] + 3'-GMP [cytosol]

5. 3  UMP transport in via proton symport (3UMPt6)
   3'-UMP [extracellular space] + H+ [extracellular space] <=> H+ [cytosol] + 3'-UMP [cytosol]

6. 5 Methylthio D ribose transport inout via proton symport (5MTRt2)
   5-Methylthio-D-ribose [extracellular space] + H+ [extracellular space] <=> 5-Methylthio-D-ribose [cytosol] + H+ [cytosol]

7. N-Acetyl-D-glucosamine transport via PEP:Pyr PTS (ACGApts)
   Phosphoenolpyruvate [cytosol] + N-Acetyl-D-glucosamine [extracellular space] => N-Acetyl-D-glucosamine 6-phosphate [cytosol] + Pyruvate [cytosol]
   Genes: WP_034223075.1 or (WP_034222551.1 and WP_034222553.1 and WP_034223075.1)

8. ACYSBMNt
   Acetyl-cystine-bimane [cytosol] <=> Acetyl-cystine-bimane [extracellular space]

9. Agmatine/putrescine antiporter (periplasm) (AGMPTRCtpp)
   Putrescine [cytosol] + Agmatine [periplasm] <=> Agmatine [cytosol] + Putrescine [periplasm]

10. L-arabinose transport via ABC system (ARBabc), EC 3.6.3.17
   ATP [cytosol] + H2O [cytosol] + L-Arabinose [extracellular space] => ADP [cytosol] + L-Arabinose [cytosol] + H+ [cytosol] + Phosphate [cytosol]
   Genes: WP_052022482.1 or (WP_034221778.1 and WP_081802190.1 and WP_081802419.1)

11. L asparagine reversible transport via proton symport (ASNt2r)
   L-Asparagine [extracellular space] + H+ [extracellular space] <=> L-Asparagine [cytosol] + H+ [cytosol]

12. L aspartate reversible transport via proton symport (ASPt2r)
   L-Aspartate [extracellular space] + H+ [extracellular space] <=> L-Aspartate [cytosol] + H+ [cytosol]
   Genes: WP_081802536.1

13. Beta Alanine transport in via proton symport (BALAt2r)
   Beta-Alanine [extracellular space] + H+ [extracellular space] => Beta-Alanine [cytosol] + H+ [cytosol]
   Genes: WP_081802643.1

14. BMNt
   Bimane [cytosol] <=> Bimane [extracellular space]

15. Butanesulfonate transport via ABC system (BUTSabc)
   ATP [cytosol] + H2O [cytosol] + Butanesulfonate [extracellular space] => ADP [cytosol] + H+ [cytosol] + Phosphate [cytosol] + Butanesulfonate [cytosol]
   Genes: WP_034223109.1 and WP_052022369.1 and WP_081802314.1

16. Calcium efflux  via ABC system (CA2abc1), EC 3.6.3, 3.6.3.8
   ATP [cytosol] + Calcium [cytosol] + H2O [cytosol] => ADP [cytosol] + H+ [cytosol] + Phosphate [cytosol] + Calcium [extracellular space]
   Genes: WP_034228451.1

17. Cadmium transport out via ABC system (CD2abc1), EC 3.6.3.46
   ATP [cytosol] + Cadmium [cytosol] + H2O [cytosol] => ADP [cytosol] + H+ [cytosol] + Phosphate [cytosol] + Cadmium [extracellular space]
   Genes: WP_081802500.1

18. Cadminum transport out via antiport (CD2t4)
   Cadmium [cytosol] + H+ [extracellular space] + Potassium [extracellular space] => H+ [cytosol] + Potassium [cytosol] + Cadmium [extracellular space]
   Genes: WP_034222106.1

19. Choline transport via ABC system (CHLabc)
   ATP [cytosol] + H2O [cytosol] + Choline [extracellular space] => ADP [cytosol] + Choline [cytosol] + H+ [cytosol] + Phosphate [cytosol]
   Genes: (WP_034227900.1 and WP_052022599.1) or (WP_034225069.1 and WP_034225071.1 and WP_034225073.1 and WP_052022599.1)

20. Chloride transport via proton antiport (2:1) (periplasm) (CLt3r_2)
   H+ [cytosol] + 2 Chloride [extracellular space] <=> 2 Chloride [cytosol] + H+ [extracellular space]

21. Cobalt (Co+2) transport via diffusion (extracellular to cytoplasm) (COBALTt5)
   Co2+ [cytosol] <=> Co2+ [extracellular space]
   Genes: WP_081802776.1

22. Diacetyl transport out via proton antiport (DACTt3)
   H+ [extracellular space] + Diacetyl [cytosol] => H+ [cytosol] + Diacetyl [extracellular space]

23. D-alanine transport via proton symport (DALAt2r)
   D-Alanine [extracellular space] + H+ [extracellular space] <=> D-Alanine [cytosol] + H+ [cytosol]
   Genes: WP_081802327.1

24. D-serine transport via proton symport (DSERt2)
   H+ [extracellular space] + D-Serine [extracellular space] <=> H+ [cytosol] + D-Serine [cytosol]
   Genes: WP_081802327.1

25. Ethanesulfonate transport via ABC system (ETHSabc)
   ATP [cytosol] + H2O [cytosol] + Ethanesulfonate [extracellular space] => ADP [cytosol] + H+ [cytosol] + Phosphate [cytosol] + Ethanesulfonate [cytosol]
   Genes: WP_034223109.1 and WP_052022369.1 and WP_081802314.1

26. Iron (II) transport via ABC system (FE2abc)
   ATP [cytosol] + H2O [cytosol] + Fe2+ [extracellular space] => ADP [cytosol] + Fe2+ [cytosol] + H+ [cytosol] + Phosphate [cytosol]
   Genes: WP_034228005.1 or (WP_034227473.1 and WP_034228155.1 and WP_081802730.1)

27. Folate transport via proton simport (FOLt)
   H+ [extracellular space] + Folate [extracellular space] <=> H+ [cytosol] + Folate [cytosol]

28. D-fructose transport via PEP:Pyr PTS (FRUpts)
   Phosphoenolpyruvate [cytosol] + D-Fructose [extracellular space] => D-Fructose 1-phosphate [cytosol] + Pyruvate [cytosol]
   Genes: WP_034222555.1 or WP_034222557.1 or (WP_034222551.1 and WP_034222555.1) or (WP_034222551.1 and WP_034222553.1 and WP_034222557.1)

29. Galactitol transport via PEP:Pyr PTS (GALTpts)
   Phosphoenolpyruvate [cytosol] + Galactitol [extracellular space] => Galactitol 1-phosphate [cytosol] + Pyruvate [cytosol]

30. D-glucose transport via ABC system (GLCabc), EC 3.6.3.17
   ATP [cytosol] + H2O [cytosol] + D-Glucose [extracellular space] => ADP [cytosol] + D-Glucose [cytosol] + H+ [cytosol] + Phosphate [cytosol]
   Genes: WP_034221783.1 and WP_034225020.1 and WP_081802803.1

31. D gluconate transport via proton symport (GLCNt2ir)
   H+ [extracellular space] + D Gluconate [extracellular space] => H+ [cytosol] + D Gluconate [cytosol]

32. L-glutamine transport via ABC system (GLNabc), EC 3.6.3.21
   ATP [cytosol] + H2O [cytosol] + L-Glutamine [extracellular space] => ADP [cytosol] + L-Glutamine [cytosol] + H+ [cytosol] + Phosphate [cytosol]
   Genes: (WP_034225196.1 and WP_034225198.1 and WP_034225200.1) or (WP_034226167.1 and WP_034226168.1 and WP_034226169.1 and WP_034226171.1)

33. Glucan transport via ATP transporter (GLUCAN2abc)
   ATP [cytosol] + H2O [cytosol] + Beta-1,3/1,4-glucan (Barley, n=6, Glc beta1->3,4 Glc) [extracellular space] => ADP [cytosol] + H+ [cytosol] + Phosphate [cytosol] + Beta-1,3/1,4-glucan (Barley, n=6, Glc beta1->3,4 Glc) [cytosol]

34. Glucan transport via ATP transporter (GLUCANabc)
   ATP [cytosol] + H2O [cytosol] + Beta-1,3/1,4-glucan (Barley, n=4, Glc beta1->3,4 Glc) [extracellular space] => ADP [cytosol] + H+ [cytosol] + Phosphate [cytosol] + Beta-1,3/1,4-glucan (Barley, n=4, Glc beta1->3,4 Glc) [cytosol]

35. L glutamate transport via proton symport  reversible (GLUt2r)
   L-Glutamate [extracellular space] + H+ [extracellular space] <=> L-Glutamate [cytosol] + H+ [cytosol]
   Genes: WP_081802536.1

36. Na+/glutamate symport (GLUt4)
   L-Glutamate [extracellular space] + Sodium [extracellular space] => L-Glutamate [cytosol] + Sodium [cytosol]
   Genes: WP_081802536.1

37. Glycine betaine transport via ABC system (GLYBabc)
   ATP [cytosol] + H2O [cytosol] + Glycine betaine [extracellular space] => ADP [cytosol] + Glycine betaine [cytosol] + H+ [cytosol] + Phosphate [cytosol]
   Genes: (WP_034227900.1 and WP_052022599.1) or (WP_034225069.1 and WP_034225071.1 and WP_034225073.1 and WP_052022599.1)

38. Glycine betaine transport via proton symport, reversible (GLYBt2r)
   Glycine betaine [extracellular space] + H+ [extracellular space] <=> Glycine betaine [cytosol] + H+ [cytosol]

39. Sn-Glycerol 3-phosphate transport via ABC system (GLYC3Pabc), EC 3.6.3.20
   ATP [cytosol] + H2O [cytosol] + Glycerol 3-phosphate [extracellular space] => ADP [cytosol] + Glycerol 3-phosphate [cytosol] + H+ [cytosol] + Phosphate [cytosol]
   Genes: WP_034225020.1 and WP_034228980.1 and WP_034228984.1 and WP_034229255.1

40. Glycerol transport via uniport (facilitated diffusion) (GLYCt1)
   Glycerol [extracellular space] => Glycerol [cytosol]
   Genes: WP_034224021.1

41. Hexadecanoate transport via proton symport (HDCAt2pp)
   H+ [periplasm] + Hexadecanoate (n-C16:0) [periplasm] => H+ [cytosol] + Hexadecanoate (n-C16:0) [cytosol]
   Genes: WP_052022215.1

42. Hexanesulfonate transport via ABC system (HEXSabc)
   ATP [cytosol] + H2O [cytosol] + Hexanesulfonate [extracellular space] => ADP [cytosol] + H+ [cytosol] + Phosphate [cytosol] + Hexanesulfonate [cytosol]
   Genes: WP_034223109.1 and WP_052022369.1 and WP_081802314.1

43. Isethionate transport via ABC system (ISTNTabc)
   ATP [cytosol] + H2O [cytosol] + Isethionate [extracellular space] => ADP [cytosol] + H+ [cytosol] + Phosphate [cytosol] + Isethionate [cytosol]
   Genes: WP_034223109.1 and WP_052022369.1 and WP_081802314.1

44. Lactose transport via ABC system (import) (LCTSabc)
   ATP [cytosol] + H2O [cytosol] + Lactose [extracellular space] => ADP [cytosol] + H+ [cytosol] + Lactose [cytosol] + Phosphate [cytosol]
   Genes: WP_034221451.1 and WP_034224735.1 and WP_052022530.1

45. Laminoribiose transport via ABC-transporter (LMN2abc)
   ATP [cytosol] + H2O [cytosol] + Laminaribiose [extracellular space] => ADP [cytosol] + H+ [cytosol] + Phosphate [cytosol] + Laminaribiose [cytosol]

46. Maltose transport via ABC system (MALTabc), EC 3.6.3.19
   ATP [cytosol] + H2O [cytosol] + Maltose [extracellular space] => ADP [cytosol] + H+ [cytosol] + Maltose [cytosol] + Phosphate [cytosol]
   Genes: WP_034221783.1 and WP_034225020.1 and WP_081802803.1

47. MALTHPabc
   ATP [cytosol] + H2O [cytosol] + Maltoheptaose [extracellular space] => ADP [cytosol] + H+ [cytosol] + Maltoheptaose [cytosol] + Phosphate [cytosol]
   Genes: WP_034221783.1 and WP_034225020.1 and WP_081802803.1

48. L-methionine transport via ABC system (METabc)
   ATP [cytosol] + H2O [cytosol] + L-Methionine [extracellular space] => ADP [cytosol] + H+ [cytosol] + L-Methionine [cytosol] + Phosphate [cytosol]
   Genes: WP_034229143.1 and WP_034229149.1 and WP_034229153.1

49. Magnesium transport in/out via permease (no H+) (MGt5)
   Magnesium [extracellular space] => Magnesium [cytosol]
   Genes: WP_081802696.1 or WP_081802776.1

50. Manganese transport via ABC system (MNabc), EC 3.6.3.35
   ATP [cytosol] + H2O [cytosol] + Mn2+ [extracellular space] => ADP [cytosol] + H+ [cytosol] + Mn2+ [cytosol] + Phosphate [cytosol]
   Genes: WP_034225251.1 and WP_034228080.1

51. Methanesulfonate transport via ABC system (MSO3abc)
   ATP [cytosol] + H2O [cytosol] + Methanesulfonate [extracellular space] => ADP [cytosol] + H+ [cytosol] + Methanesulfonate [cytosol] + Phosphate [cytosol]
   Genes: WP_034223109.1 and WP_052022369.1 and WP_081802314.1

52. Sodium proton antiporter (H:NA is 2) (NAt3_2)
   Sodium [cytosol] + 2 H+ [extracellular space] => 2 H+ [cytosol] + Sodium [extracellular space]
   Genes: WP_052022380.1

53. Nitrite transport in via proton symport, reversible (NO2t2r)
   H+ [extracellular space] + Nitrite [extracellular space] <=> H+ [cytosol] + Nitrite [cytosol]
   Genes: WP_034229017.1

54. O-antigen unit (O5) translocase (OAO5t3pp)
   H+ [periplasm] + Undecaprenyl diphosphate galactose-rhamnose-mannose-abequose-acetyl [cytosol] => H+ [cytosol] + Undecaprenyl diphosphate galactose-rhamnose-mannose-abequose-acetyl [periplasm]

55. O-antigen unit (O5) translocase (OAO5t3ex)
   Undecaprenyl diphosphate galactose-rhamnose-mannose-abequose-acetyl [periplasm] => Undecaprenyl diphosphate galactose-rhamnose-mannose-abequose-acetyl [extracellular space]

56. Phosphate transport via ABC system (PIabc), EC 3.6.3.27
   ATP [cytosol] + H2O [cytosol] + Phosphate [extracellular space] => ADP [cytosol] + H+ [cytosol] + 2 Phosphate [cytosol]
   Genes: WP_034225048.1

57. L-proline transport via ABC system (PROabc)
   ATP [cytosol] + H2O [cytosol] + L-Proline [extracellular space] => ADP [cytosol] + H+ [cytosol] + Phosphate [cytosol] + L-Proline [cytosol]
   Genes: (WP_034227900.1 and WP_052022599.1) or (WP_034225069.1 and WP_034225071.1 and WP_034225073.1 and WP_052022599.1)

58. Raffinose transport in via proton symport (RAFFINt2)
   H+ [extracellular space] + Raffinose [extracellular space] => H+ [cytosol] + Raffinose [cytosol]

59. D-ribose transport via ABC system (RIBabc), EC 3.6.3.17
   ATP [cytosol] + H2O [cytosol] + D-Ribose [extracellular space] => ADP [cytosol] + H+ [cytosol] + Phosphate [cytosol] + D-Ribose [cytosol]
   Genes: WP_034221783.1 and WP_034225020.1 and WP_081802803.1

60. Sucrose transport via PEP:Pyr PTS (SUCpts)
   Phosphoenolpyruvate [cytosol] + Sucrose [extracellular space] => Pyruvate [cytosol] + Sucrose 6-phosphate [cytosol]

61. Sulfoacetate transport via ABC system (SULAabc)
   ATP [cytosol] + H2O [cytosol] + Sulfoacetate [extracellular space] => ADP [cytosol] + H+ [cytosol] + Phosphate [cytosol] + Sulfoacetate [cytosol]
   Genes: WP_034223109.1 and WP_052022369.1 and WP_081802314.1

62. Sulfate transport via ABC system (SULabc), EC 3.6.3.25
   ATP [cytosol] + H2O [cytosol] + Sulfate [extracellular space] => ADP [cytosol] + H+ [cytosol] + Phosphate [cytosol] + Sulfate [cytosol]

63. Taurine transport via ABC system (TAURabc), EC 3.6.3.36
   ATP [cytosol] + H2O [cytosol] + Taurine [extracellular space] => ADP [cytosol] + H+ [cytosol] + Phosphate [cytosol] + Taurine [cytosol]
   Genes: WP_034223109.1 and WP_052022369.1 and WP_081802314.1

64. L threonine reversible transport via proton symport (THRt2r)
   H+ [extracellular space] + L-Threonine [extracellular space] <=> H+ [cytosol] + L-Threonine [cytosol]
   Genes: WP_081802624.1

65. Trehalose  transport via ABC system (TREabc)
   ATP [cytosol] + H2O [cytosol] + Trehalose [extracellular space] => ADP [cytosol] + H+ [cytosol] + Phosphate [cytosol] + Trehalose [cytosol]
   Genes: WP_034221783.1 and WP_034225020.1 and WP_081802803.1

66. Uracil transport in via proton symport (URAt2)
   H+ [extracellular space] + Uracil [extracellular space] => H+ [cytosol] + Uracil [cytosol]
   Genes: WP_034228047.1

67. Xylotriose ABC transport (XYL3abc)
   ATP [cytosol] + H2O [cytosol] + Xylotriose [extracellular space] => ADP [cytosol] + H+ [cytosol] + Phosphate [cytosol] + Xylotriose [cytosol]

68. D-xylose transport via ABC system (XYLabc)
   ATP [cytosol] + H2O [cytosol] + D-Xylose [extracellular space] => ADP [cytosol] + H+ [cytosol] + Phosphate [cytosol] + D-Xylose [cytosol]
   Genes: (WP_034221783.1 and WP_034225020.1 and WP_081802803.1) or (WP_034224278.1 and WP_034224281.1 and WP_034224283.1) or (WP_052022763.1 and WP_081802182.1 and WP_081802514.1)

69. Oligo-xylan ABC transport (XYLANabc)
   ATP [cytosol] + H2O [cytosol] + Xylan (4 backbone units, 1 glcur side chain) [extracellular space] => ADP [cytosol] + H+ [cytosol] + Phosphate [cytosol] + Xylan (4 backbone units, 1 glcur side chain) [cytosol]

70. Xylobiose ABC transport (XYLBabc)
   ATP [cytosol] + H2O [cytosol] + Xylobiose [extracellular space] => ADP [cytosol] + H+ [cytosol] + Phosphate [cytosol] + Xylobiose [cytosol]

71. Copper transport via ABC system (Cuabc), EC 3.6.3.4
   ATP [cytosol] + H2O [cytosol] + Cu2+ [extracellular space] => ADP [cytosol] + Cu2+ [cytosol] + H+ [cytosol] + Phosphate [cytosol]
   Genes: WP_052022776.1

72. Copper export via ATPase (Cut1), EC 3.6.3.4
   ATP [cytosol] + Cu2+ [cytosol] + H2O [cytosol] => ADP [cytosol] + H+ [cytosol] + Phosphate [cytosol] + Cu2+ [extracellular space]
   Genes: WP_034225211.1 or WP_034225221.1 or WP_052022776.1 or WP_052022961.1 or WP_052023164.1

73. Formate transport in via proton symport (FORt2)
   Formate [extracellular space] + H+ [extracellular space] => Formate [cytosol] + H+ [cytosol]
   Genes: WP_034229017.1

74. Formate transport out via proton antiport (FORt3)
   Formate [cytosol] + H+ [extracellular space] => H+ [cytosol] + Formate [extracellular space]
   Genes: WP_034229017.1

75. Zinc transport out via antiport (ZN2t4)
   Zinc [cytosol] + H+ [extracellular space] + Potassium [extracellular space] => H+ [cytosol] + Potassium [cytosol] + Zinc [extracellular space]
   Genes: WP_034222106.1

76. Zinc transport via ABC system (ZNabc), EC 3.6.3.5
   ATP [cytosol] + H2O [cytosol] + Zinc [extracellular space] => ADP [cytosol] + H+ [cytosol] + Phosphate [cytosol] + Zinc [cytosol]
   Genes: WP_034225251.1 and WP_034228080.1